Phosphate and sulfur in Streptomyces sparsogenes ATCC 25498
Subsystem of EMBL GEMs Streptomyces sparsogenes ATCC 25498, a genome-scale metabolic model of Streptomyces sparsogenes ATCC 25498. It holds 3 reactions and 1 gene.
The model file names no subsystems; reactions are grouped by the subsystem or pathway that their identifiers have in BiGG, VMH, KEGG or MetaCyc, so a group may be only a fragment of its pathway.

1. FmnRD dependent monooxygenase  methanesulfonate
   Methanesulfonate + O2 + Flavin mononucleotide reduced => Formaldehyde + FMN + H+ + H2O + Sulfite  (cytosol)
   Genes: WP_065967783.1

2. FMN dependent monooxygenase  hexanesulfonate
   O2 + Flavin mononucleotide reduced + Hexanesulfonate => FMN + H+ + H2O + Sulfite + Hexanal  (cytosol)
   Genes: WP_065967783.1

3. FMN dependent monooxygenase  taurine
   O2 + Taurine + Flavin mononucleotide reduced => FMN + H+ + H2O + Sulfite + Aminoacetaldehyde  (cytosol)
   Genes: WP_065967783.1